Thiamine metabolism in Mycolicibacterium sp.
Subsystem of Mycolicibacterium sp. 46.1-1 (Dengtongchu/Genome-metabolic-model), a genome-scale metabolic model of Mycolicibacterium sp.. It holds 4 reactions and 5 genes.
The model file names no subsystems; reactions are grouped by the subsystem or pathway that their identifiers have in BiGG, VMH, KEGG or MetaCyc, so a group may be only a fragment of its pathway.

1. 4 amino 5 hydroxymethyl 2 methylpyrimidine synthetase (AHMMPS)
   5-amino-1-(5-phospho-D-ribosyl)imidazole + 2 H+ -> 4-Amino-5-hydroxymethyl-2-methylpyrimidine + Glycolaldehyde + Phosphate  (cytosol)
   Genes: NODE_2_length_509190_cov_56_511901_56

2. Thiazole synthesis from xylulose (THZSN_1)
   L-Cysteine + 1-deoxy-D-xylulose + Oxidized ferredoxin + L-Tyrosine -> 4-Hydroxy-benzyl alcohol + 4-Methyl-5-(2-hydroxyethyl)-thiazole + CO2 + Reduced ferredoxin + H2O + 2 H+ + Ammonium + Pyruvate  (cytosol)
   Genes: NODE_2_length_509190_cov_56_511901_38 or NODE_2_length_509190_cov_56_511901_39

3. Thiamine diphosphokinase (TMDPK), EC 2.7.6.2
   ATP + Thiamin -> AMP + H+ + Thiamine diphosphate  (cytosol)
   Genes: NODE_29_length_58942_cov_44_936339_45

4. Thiaminase (TMN), EC 3.5.99.2
   H2O + Thiamin -> 4-Amino-5-hydroxymethyl-2-methylpyrimidine + 4-Methyl-5-(2-hydroxyethyl)-thiazole + H+  (cytosol)
   Genes: NODE_10_length_189816_cov_58_594095_45

Genes: NODE_2_length_509190_cov_56_511901_56, NODE_2_length_509190_cov_56_511901_38, NODE_2_length_509190_cov_56_511901_39, NODE_29_length_58942_cov_44_936339_45, NODE_10_length_189816_cov_58_594095_45